A KEGG organism pathway
Organism: Rahnella bonaserana (Prokaryotes > Bacteria > Enterobacteria > Rahnella)
Genes are placed on KEGG's reference pathway by orthology. The organism may not use every step.

Genes:
  rnc (QNM34_17655): ribonuclease III [K03685; EC 3.1.26.3]
  orn (QNM34_01965): oligoribonuclease [K13288; EC 3.1.-.-]
  QNM34_20570: PA4780 family RIO1-like protein kinase [K07178; EC 2.7.11.1]

The pathway described above: Ribosome biogenesis in eukaryotes - Rahnella bonaserana
KEGG pathway rbon03008
Class: Genetic Information Processing > Translation

Ribosomes are the cellular factories responsible for making proteins. In eukaryotes, ribosome biogenesis involves the production and correct assembly of four rRNAs and about 80 ribosomal proteins. It requires hundreds of factors not present in the mature particle. In the absence of these proteins, ribosome biogenesis is stalled and cell growth is terminated even under optimal growth conditions. The primary pre-rRNA transcript is assembled into the 90S pre-ribosome, which contains both 40S and 60S assembly factors. Within this complex, the pre-rRNA is cleaved. pre-60S ribosomes are subjected to several sequential processing steps in the nucleoplasm involving numerous assembly intermediates before it is exported to the cytoplasm and matured into the 60S ribosomal subunit. The pre-40S ribosome is matured to the small ribosomal subunit in the cytoplasm by cleavage.
